Organism: endosymbiont of Ridgeia piscesae. Proteins placed by automatic annotation (unreviewed entries).

Sub-pathway: UDP from UMP (UMPK route)
Step 1 of 1: UMP kinase (EC 2.7.4.22). Genes: pyrH (Ga0074115_10597, A0A0T5YUZ0)
  UMP + ATP = UDP + ADP [RHEA:24400]

Sub-pathway: CTP from UDP
Step 2 of 2: CTP synthase (glutamine hydrolyzing) (EC 6.3.4.2). Genes: pyrG (Ga0074115_10720, A0A0T5YW95)
  UTP + L-glutamine + ATP + H2O = CTP + L-glutamate + ADP + phosphate + 2 H(+) [RHEA:26426]
  L-glutamine + H2O = L-glutamate + NH4(+) [RHEA:15889]
  UTP + NH4(+) + ATP = CTP + ADP + phosphate + 2 H(+) [RHEA:16597]

Pathway: CTP biosynthesis via de novo pathway (pyrimidine metabolism) in endosymbiont of Ridgeia piscesae.
